Carbohydrate metabolism > mannose metabolism > phosphomannose isomerase (PMI)
Acer truncatum, MapMan bin assignment (PLAZA 5.0)

Identifier: 3.6.1
Parent bin: Carbohydrate metabolism > mannose metabolism

Genes assigned to this bin (1):
- Atru.chr1.1686
